Organism: Manihot esculenta
Source: MapMan bin assignment (MapMan store resource 540)

Genes assigned to this bin (1):
- manes.13g074800

MapMan bin: Plant reproduction > flowering > floral meristem identity control > substrate(LEAFY) adaptor of regulatory SCF ubiquitin ligase (UFO)
Identifier: 28.1.4.2
Parent bin: Plant reproduction > flowering > floral meristem identity control
